Organism: Corynebacterium argentoratense DSM 44202. Proteins placed by automatic annotation (unreviewed entries).

Member: UDP-glucose 4-epimerase (EC 5.1.3.2). Genes: CARG_05615 (U3GZG8)
  UDP-alpha-D-glucose = UDP-alpha-D-galactose [RHEA:22168]

Pathway: galactose metabolism (carbohydrate metabolism) in Corynebacterium argentoratense DSM 44202.
